RNA biosynthesis > RNA polymerase II-dependent transcription > transcription co-activation > SAGA complex > DUB histone deubiquitinating module > component SGF11
Ceratophyllum demersum, MapMan bin assignment (PLAZA 5.0)

Identifier: 15.3.4.3.2.1
Parent bin: RNA biosynthesis > RNA polymerase II-dependent transcription > transcription co-activation > SAGA complex > DUB histone deubiquitinating module

Genes assigned to this bin (2):
- CDE10G0962
- CDE10G1344
